L-homocysteine biosynthesis in Rubripirellula obstinata

Class: Amino-acid biosynthesis. Proteins placed by automatic annotation (unreviewed entries).

Sub-pathway: L-homocysteine from S-adenosyl-L-homocysteine
Step 1 of 1: adenosylhomocysteinase (EC 3.13.2.1). Genes: ahcY (LF1_01640, A0A5B1CAU0)
  S-adenosyl-L-homocysteine + H2O = L-homocysteine + adenosine [RHEA:21708]
